One subsystem of KBase model GCF_000017505.1, a genome-scale metabolic model of Anaeromyxobacter sp. Fw109-5: 5 reactions and 7 genes.
The model file names no subsystems; reactions are grouped by the subsystem or pathway that their identifiers have in BiGG, VMH, KEGG or MetaCyc, so a group may be only a fragment of its pathway.

1. Acetyl-CoA:maltose O-acetyltransferase, EC 2.3.1.79
   Acetyl-CoA + Maltose => CoA + Acetyl-maltose  (cytosol)
   Genes: ANAE109_RS11020

2. Glycolate oxidase
   Glycolate + Ubiquinone-8 <=> Glyoxalate + Ubiquinol-8  (cytosol)
   Genes: ANAE109_RS14965 and ANAE109_RS14960 and ANAE109_RS14970

3. Glycolate oxidase
   Glycolate + Menaquinone 8 => Glyoxalate + Menaquinol 8  (cytosol)
   Genes: ANAE109_RS14965 and ANAE109_RS14960 and ANAE109_RS14970

4. Glycolate oxidase
   Glycolate + 2-Demethylmenaquinone 8 => Glyoxalate + 2-Demethylmenaquinol 8  (cytosol)
   Genes: ANAE109_RS14965 and ANAE109_RS14960 and ANAE109_RS14970

5. Amylomaltase (maltohexaose), EC 2.4.1.25
   Maltose + Maltohexaose <=> D-Glucose + Maltoheptaose  (cytosol)
   Genes: ANAE109_RS01615 and ANAE109_RS15755 and ANAE109_RS15210

Subsystem: Alternate Carbon Metabolism